Polypeptide chain elongation in Gordonibacter pamelaeae 7-10-1-b

Class: Protein biosynthesis. Proteins placed by automatic annotation (unreviewed entries).

Other members. Genes: efp (GPA_17320, D6E912)
